L-histidine biosynthesis in Bradyrhizobium shewense

Class: Amino-acid biosynthesis. Proteins placed by automatic annotation (unreviewed entries).

Sub-pathway: L-histidine from 5-phospho-alpha-D-ribose 1-diphosphate
Step 1 of 9: ATP phosphoribosyltransferase (EC 2.4.2.17). Genes: hisG (GA0061098_1008313, A0A1C3WPA7)
  1-(5-phospho-beta-D-ribosyl)-ATP + diphosphate = 5-phospho-alpha-D-ribose 1-diphosphate + ATP [RHEA:18473]
Step 2 of 9: phosphoribosyl-ATP diphosphatase (EC 3.6.1.31). Genes: hisE (GA0061098_1003200, A0A1C3V3K5), hisE (GA0061098_102145, A0A1C3XNJ0)
  1-(5-phospho-beta-D-ribosyl)-ATP + H2O = 1-(5-phospho-beta-D-ribosyl)-5'-AMP + diphosphate + H(+) [RHEA:22828]
Step 3 of 9: phosphoribosyl-AMP cyclohydrolase (EC 3.5.4.19); phosphoribosyl-ATP diphosphatase (EC 3.6.1.31). Genes: hisI (GA0061098_1007355, A0A1C3WGD5)
  1-(5-phospho-beta-D-ribosyl)-5'-AMP + H2O = 1-(5-phospho-beta-D-ribosyl)-5-[(5-phospho-beta-D-ribosylamino)methylideneamino]imidazole-4-carboxamide [RHEA:20049]
  1-(5-phospho-beta-D-ribosyl)-ATP + H2O = 1-(5-phospho-beta-D-ribosyl)-5'-AMP + diphosphate + H(+) [RHEA:22828]
Step 4 of 9: 1-(5-phosphoribosyl)-5-[(5-phosphoribosylamino)methylideneamino]imidazole-4-carboxamide isomerase (EC 5.3.1.16). Genes: hisA (GA0061098_102147, A0A1C3XNN3)
  1-(5-phospho-beta-D-ribosyl)-5-[(5-phospho-beta-D-ribosylamino)methylideneamino]imidazole-4-carboxamide = 5-[(5-phospho-1-deoxy-D-ribulos-1-ylimino)methylamino]-1-(5-phospho-beta-D-ribosyl)imidazole-4-carboxamide [RHEA:15469]
Step 5 of 9: imidazole glycerol-phosphate synthase (EC 4.3.2.10). Genes: hisF (GA0061098_102146, A0A1C3XNP6)
  5-[(5-phospho-1-deoxy-D-ribulos-1-ylimino)methylamino]-1-(5-phospho-beta-D-ribosyl)imidazole-4-carboxamide + L-glutamine = D-erythro-1-(imidazol-4-yl)glycerol 3-phosphate + 5-amino-1-(5-phospho-beta-D-ribosyl)imidazole-4-carboxamide + L-glutamate + H(+) [RHEA:24793]
Step 5 of 9: imidazole glycerol-phosphate synthase (EC 4.3.2.10); glutaminase (EC 3.5.1.2). Genes: hisH (GA0061098_102148, A0A1C3XNI4)
  5-[(5-phospho-1-deoxy-D-ribulos-1-ylimino)methylamino]-1-(5-phospho-beta-D-ribosyl)imidazole-4-carboxamide + L-glutamine = D-erythro-1-(imidazol-4-yl)glycerol 3-phosphate + 5-amino-1-(5-phospho-beta-D-ribosyl)imidazole-4-carboxamide + L-glutamate + H(+) [RHEA:24793]
  L-glutamine + H2O = L-glutamate + NH4(+) [RHEA:15889]
Step 6 of 9: imidazoleglycerol-phosphate dehydratase (EC 4.2.1.19). Genes: hisB (GA0061098_102150, A0A1C3XNI7)
  D-erythro-1-(imidazol-4-yl)glycerol 3-phosphate = 3-(imidazol-4-yl)-2-oxopropyl phosphate + H2O [RHEA:11040]
Step 7 of 9: histidinol-phosphate transaminase (EC 2.6.1.9). Genes: hisC (GA0061098_1010264, A0A1C3WY69)
  L-histidinol phosphate + 2-oxoglutarate = 3-(imidazol-4-yl)-2-oxopropyl phosphate + L-glutamate [RHEA:23744]
Step 9 of 9: histidinol dehydrogenase (EC 1.1.1.23). Genes: hisD (GA0061098_1003143, A0A1C3V1Y7)
  L-histidinol + 2 NAD(+) + H2O = L-histidine + 2 NADH + 3 H(+) [RHEA:20641]
